# Steroid degradation - Streptomyces halobius
KEGG pathway shau00984
Organism: Streptomyces halobius (Prokaryotes > Bacteria > Actinomycetota > Streptomyces)
Genes are placed on KEGG's reference pathway by orthology. The organism may not use every step.
Only part of this genome's gene assignments is listed here.
Class: Metabolism > Xenobiotics biodegradation and metabolism

Reactions
Cholesterol => Cholest-4-en-3-one. Cholesterol + Oxygen <=> Cholest-4-en-3-one + Hydrogen peroxide (R01459, EC 1.1.3.6). Catalysed by cholesterol oxidase: K9S39_18285.
3-[(3aS,4S,7aS)-7a-Methyl-1,5-dioxo-octahydro-1H-inden-4-yl]propanoate => 3-[(3aS,4S,7aS)-7a-Methyl-1,5-dioxo-octahydro-1H-inden-4-yl]propanoyl-CoA. ATP + 3-[(3aS,4S,7aS)-7a-Methyl-1,5-dioxo-octahydro-1H-inden-4-yl]propanoate + CoA <=> AMP + Diphosphate + 3-[(3aS,4S,7aS)-7a-Methyl-1,5-dioxo-octahydro-1H-inden-4-yl]propanoyl-CoA (R10769, EC 6.2.1.41). Catalysed by HIP---CoA ligase: K9S39_25585.
3-[(3aS,4S,5R,7aS)-5-Hydroxy-7a-methyl-1-oxooctahydro-1H-inden-4-yl]-3-oxopropanoyl-CoA => Acetyl-CoA + (3aS,4S,5R,7aS)-5-Hydroxy-7a-methyl-1-oxooctahydro-1H-indene-4-carboxyl-CoA. 3-[(3aS,4S,5R,7aS)-5-Hydroxy-7a-methyl-1-oxooctahydro-1H-inden-4-yl]-3-oxopropanoyl-CoA + CoA <=> (3aS,4S,5R,7aS)-5-Hydroxy-7a-methyl-1-oxooctahydro-1H-indene-4-carboxyl-CoA + Acetyl-CoA (R13479, EC 2.3.1.16). Catalysed by acetyl-CoA acyltransferase: K9S39_08230, K9S39_12655, K9S39_31380.
(3R)-2-(2-carboxyethyl)-3-methyl-6-oxocyclohex-1-ene-1-carboxyl-CoA => 9-Carboxy-6-methyl-3,7-dioxononanoyl-CoA. (3R)-2-(2-carboxyethyl)-3-methyl-6-oxocyclohex-1-ene-1-carboxyl-CoA + H2O <=> 9-Carboxy-6-methyl-3,7-dioxononanoyl-CoA (R13482, EC 4.1.-.-). Catalysed by COCHEA-CoA hydrolase alpha subunit: K9S39_08205.
9-Carboxy-6-methyl-3,7-dioxononanoyl-CoA => Acetyl-CoA + 7-Carboxy-4-methyl-5-oxoheptanoyl-CoA. 9-Carboxy-6-methyl-3,7-dioxononanoyl-CoA + CoA <=> 7-Carboxy-4-methyl-5-oxoheptanoyl-CoA + Acetyl-CoA (R13483, EC 2.3.1.16). Catalysed by acetyl-CoA acyltransferase: K9S39_08230, K9S39_12655, K9S39_31380.
Delta4-Dafachronic acid => (25S)-3-Oxocholest-4-en-26-oyl-CoA. ATP + Delta4-Dafachronic acid + CoA <=> AMP + Diphosphate + (25S)-3-Oxocholest-4-en-26-oyl-CoA (R10770, EC 6.2.1.42). Catalysed by 3-oxocholest-4-en-26-oate---CoA ligase: K9S39_37320.
(25S)-3-Oxocholest-4-en-26-oyl-CoA => 3-Oxocholest-4,24-dien-26-oyl-CoA. (25S)-3-Oxocholest-4-en-26-oyl-CoA + Acceptor <=> 3-Oxocholest-4,24-dien-26-oyl-CoA + Reduced acceptor (R13463, EC 1.3.99.-). Catalysed by 3-oxocholest-4-en-26-oyl-CoA dehydrogenase alpha subunit: K9S39_37260.
(25R)-3-Oxocholest-4-en-26-oate => (25R)-3-Oxocholest-4-en-26-oyl-CoA. (25R)-3-Oxocholest-4-en-26-oate + ATP + CoA <=> (25R)-3-Oxocholest-4-en-26-oyl-CoA + AMP + Diphosphate (R13461, EC 6.2.1.42). Catalysed by 3-oxocholest-4-en-26-oate---CoA ligase: K9S39_37320.
3,24-Dioxocholest-4-en-26-oyl-CoA => Propanoyl-CoA + 3-Oxochol-4-en-24-oyl-CoA. 3,24-Dioxocholest-4-en-26-oyl-CoA + CoA <=> 3-Oxochol-4-en-24-oyl-CoA + Propanoyl-CoA (R13467, EC 2.3.1.16). Catalysed by acetyl-CoA acyltransferase: K9S39_08230, K9S39_12655, K9S39_31380.
3,22-Dioxochol-4-en-24-oyl-CoA => Acetyl-CoA + 3-Oxopregnene-20-carboxyl-CoA. 3,22-Dioxochol-4-en-24-oyl-CoA + CoA <=> 3-Oxopregnene-20-carboxyl-CoA + Acetyl-CoA (R13471, EC 2.3.1.16). Catalysed by acetyl-CoA acyltransferase: K9S39_08230, K9S39_12655, K9S39_31380.
